Calvin cycle in Brevundimonas variabilis

Class: Carbohydrate biosynthesis. Proteins placed by automatic annotation (unreviewed entries).

Member: fructose-bisphosphate aldolase (EC 4.1.2.13). Genes: GGR13_002511 (A0A7W9CJN8)
  beta-D-fructose 1,6-bisphosphate = D-glyceraldehyde 3-phosphate + dihydroxyacetone phosphate [RHEA:14729]
